Leukotriene metabolism in Homo sapiens (part 3 of 7)
Subsystem of ecHepG2_batch (ecModels, ecHepG2), a genome-scale metabolic model of Homo sapiens. It holds 1279 reactions and 135 genes.

reaction | equation | compartment | EC | gene rule | PMID
HMR_1271No2: (No2) | 12.8601 prot_Q15067 [extracellular] + pmet_HMR_1271 [peroxisome] → 5(S),12(R)-dihydroxy-eicosa-2,8-trans-6,14-cis-tetraenoyl-CoA [peroxisome] + H2O2 [peroxisome] | several | - | ACOX1 | -
HMR_1266_REVNo2: (reversible) (No2) | 0.0095785 prot_O95573 [extracellular] + pmet_HMR_1266_REV [peroxisome] → 10,11-dihydro-LTB4-CoA [peroxisome] + AMP [peroxisome] + PPi [peroxisome] | several | - | ACSL3 | -
HMR_1266_REVNo3: (reversible) (No3) | 0.0095785 prot_O14975 [extracellular] + pmet_HMR_1266_REV [peroxisome] → 10,11-dihydro-LTB4-CoA [peroxisome] + AMP [peroxisome] + PPi [peroxisome] | several | - | SLC27A2 | -
HMR_1266_REVNo4: (reversible) (No4) | 0.0095785 prot_P33121 [extracellular] + pmet_HMR_1266_REV [peroxisome] → 10,11-dihydro-LTB4-CoA [peroxisome] + AMP [peroxisome] + PPi [peroxisome] | several | - | ACSL1 | -
HMR_1266_REVNo5: (reversible) (No5) | 0.0095785 prot_Q9UKU0 [extracellular] + pmet_HMR_1266_REV [peroxisome] → 10,11-dihydro-LTB4-CoA [peroxisome] + AMP [peroxisome] + PPi [peroxisome] | several | - | ACSL6 | -
HMR_1266_REVNo6: (reversible) (No6) | 0.0095785 prot_Q9ULC5 [extracellular] + pmet_HMR_1266_REV [peroxisome] → 10,11-dihydro-LTB4-CoA [peroxisome] + AMP [peroxisome] + PPi [peroxisome] | several | - | ACSL5 | -
HMR_1233No2: (No2) | 1.5518e-06 prot_P16152 [extracellular] + pmet_HMR_1233 [peroxisome] → 10,11-dihydro-LTB4 [peroxisome] + NADP+ [peroxisome] | several | - | CBR1 | -
arm_HMR_1282_REV: (reversible) (arm) | 10,11-dihydro-12-oxo-LTB4 + H+ + NADPH → pmet_HMR_1282_REV | peroxisome | - | DHRS4 or CBR1 | -
HMR_1282_REVNo1: (reversible) (No1) | 1.5518e-06 prot_Q9BTZ2 [extracellular] + pmet_HMR_1282_REV [peroxisome] → 10,11-dihydro-12-epi-LTB4 [peroxisome] + NADP+ [peroxisome] | several | - | DHRS4 | -
arm_HMR_1282: (arm) | 10,11-dihydro-12-epi-LTB4 + NADP+ → pmet_HMR_1282 | peroxisome | - | DHRS4 or CBR1 | -
HMR_1282No1: (No1) | 1.1431e-06 prot_Q9BTZ2 [extracellular] + pmet_HMR_1282 [peroxisome] → 10,11-dihydro-12-oxo-LTB4 [peroxisome] + H+ [peroxisome] + NADPH [peroxisome] | several | - | DHRS4 | -
HMR_1282No2: (No2) | 1.1431e-06 prot_P16152 [extracellular] + pmet_HMR_1282 [peroxisome] → 10,11-dihydro-12-oxo-LTB4 [peroxisome] + H+ [peroxisome] + NADPH [peroxisome] | several | - | CBR1 | -
HMR_1282_REVNo2: (reversible) (No2) | 1.5518e-06 prot_P16152 [extracellular] + pmet_HMR_1282_REV [peroxisome] → 10,11-dihydro-12-epi-LTB4 [peroxisome] + NADP+ [peroxisome] | several | - | CBR1 | -
HMR_1230No2: (No2) | 4.7893e-05 prot_Q53GQ0 [extracellular] + pmet_HMR_1230 [peroxisome] → 10,11-dihydro-12-oxo-LTB4 [peroxisome] + NAD+ [peroxisome] | several | - | HSD17B12 | -
HMR_1122_REVNo2: (reversible) (No2) | 2.8935e-08 prot_Q9H4Y5 [extracellular] + pmet_HMR_1122_REV [peroxisome] → 12-keto-LTB4 [peroxisome] + GSH [peroxisome] | several | - | GSTO2 | -
HMR_1122_REVNo3: (reversible) (No3) | 2.8935e-08 prot_Q99735 [extracellular] + pmet_HMR_1122_REV [peroxisome] → 12-keto-LTB4 [peroxisome] + GSH [peroxisome] | several | - | MGST2 | -
HMR_1122_REVNo4: (reversible) (No4) | 2.8935e-08 prot_O43708 [extracellular] + pmet_HMR_1122_REV [peroxisome] → 12-keto-LTB4 [peroxisome] + GSH [peroxisome] | several | - | GSTZ1 | -
HMR_1122_REVNo5: (reversible) (No5) | 2.8935e-08 prot_P09488 [extracellular] + pmet_HMR_1122_REV [peroxisome] → 12-keto-LTB4 [peroxisome] + GSH [peroxisome] | several | - | GSTM1 | -
HMR_1122_REVNo6: (reversible) (No6) | 2.8935e-08 prot_P21266 [extracellular] + pmet_HMR_1122_REV [peroxisome] → 12-keto-LTB4 [peroxisome] + GSH [peroxisome] | several | - | GSTM3 | -
HMR_1122_REVNo7: (reversible) (No7) | 2.8935e-08 prot_O14880 [extracellular] + pmet_HMR_1122_REV [peroxisome] → 12-keto-LTB4 [peroxisome] + GSH [peroxisome] | several | - | MGST3 | -
HMR_1122_REVNo8: (reversible) (No8) | 2.8935e-08 prot_P78417 [extracellular] + pmet_HMR_1122_REV [peroxisome] → 12-keto-LTB4 [peroxisome] + GSH [peroxisome] | several | - | GSTO1 | -
HMR_1122_REVNo9: (reversible) (No9) | 2.8935e-08 prot_Q03013 [extracellular] + pmet_HMR_1122_REV [peroxisome] → 12-keto-LTB4 [peroxisome] + GSH [peroxisome] | several | - | GSTM4 | -
HMR_1122_REVNo10: (reversible) (No10) | 2.8935e-08 prot_O15217 [extracellular] + pmet_HMR_1122_REV [peroxisome] → 12-keto-LTB4 [peroxisome] + GSH [peroxisome] | several | - | GSTA4 | -
HMR_1122_REVNo11: (reversible) (No11) | 2.8935e-08 prot_Q9Y2Q3 [extracellular] + pmet_HMR_1122_REV [peroxisome] → 12-keto-LTB4 [peroxisome] + GSH [peroxisome] | several | - | GSTK1 | -
HMR_1122_REVNo12: (reversible) (No12) | 2.8935e-08 prot_P28161 [extracellular] + pmet_HMR_1122_REV [peroxisome] → 12-keto-LTB4 [peroxisome] + GSH [peroxisome] | several | - | GSTM2 | -
HMR_1122_REVNo13: (reversible) (No13) | 2.8935e-08 prot_P08263 [extracellular] + pmet_HMR_1122_REV [peroxisome] → 12-keto-LTB4 [peroxisome] + GSH [peroxisome] | several | - | GSTA1 | -
HMR_1122_REVNo14: (reversible) (No14) | 2.8935e-08 prot_P09210 [extracellular] + pmet_HMR_1122_REV [peroxisome] → 12-keto-LTB4 [peroxisome] + GSH [peroxisome] | several | - | GSTA2 | -
arm_HMR_1125_REV: (reversible) (arm) | 12-oxo-c-LTB3 + H+ + NADPH → pmet_HMR_1125_REV | peroxisome | - | DHRS4 or CBR1 | -
HMR_1125_REVNo1: (reversible) (No1) | 1.5518e-06 prot_Q9BTZ2 [extracellular] + pmet_HMR_1125_REV [peroxisome] → 10,11-dihydro-12R-hydroxy-LTC4 [peroxisome] + NADP+ [peroxisome] | several | - | DHRS4 | -
arm_HMR_1125: (arm) | 10,11-dihydro-12R-hydroxy-LTC4 + NADP+ → pmet_HMR_1125 | peroxisome | - | DHRS4 or CBR1 | -
HMR_1125No1: (No1) | 1.1431e-06 prot_Q9BTZ2 [extracellular] + pmet_HMR_1125 [peroxisome] → 12-oxo-c-LTB3 [peroxisome] + H+ [peroxisome] + NADPH [peroxisome] | several | - | DHRS4 | -
HMR_1125No2: (No2) | 1.1431e-06 prot_P16152 [extracellular] + pmet_HMR_1125 [peroxisome] → 12-oxo-c-LTB3 [peroxisome] + H+ [peroxisome] + NADPH [peroxisome] | several | - | CBR1 | -
HMR_1125_REVNo2: (reversible) (No2) | 1.5518e-06 prot_P16152 [extracellular] + pmet_HMR_1125_REV [peroxisome] → 10,11-dihydro-12R-hydroxy-LTC4 [peroxisome] + NADP+ [peroxisome] | several | - | CBR1 | -
HMR_1122No2: (No2) | 2.0276e-07 prot_Q9H4Y5 [extracellular] + pmet_HMR_1122 [peroxisome] → 12-oxo-c-LTB3 [peroxisome] | several | - | GSTO2 | -
HMR_1122No3: (No3) | 2.0276e-07 prot_Q99735 [extracellular] + pmet_HMR_1122 [peroxisome] → 12-oxo-c-LTB3 [peroxisome] | several | - | MGST2 | -
HMR_1122No4: (No4) | 2.0276e-07 prot_O43708 [extracellular] + pmet_HMR_1122 [peroxisome] → 12-oxo-c-LTB3 [peroxisome] | several | - | GSTZ1 | -
HMR_1122No5: (No5) | 2.0276e-07 prot_P09488 [extracellular] + pmet_HMR_1122 [peroxisome] → 12-oxo-c-LTB3 [peroxisome] | several | - | GSTM1 | -
HMR_1122No6: (No6) | 2.0276e-07 prot_P21266 [extracellular] + pmet_HMR_1122 [peroxisome] → 12-oxo-c-LTB3 [peroxisome] | several | - | GSTM3 | -
HMR_1122No7: (No7) | 2.0276e-07 prot_O14880 [extracellular] + pmet_HMR_1122 [peroxisome] → 12-oxo-c-LTB3 [peroxisome] | several | - | MGST3 | -
HMR_1122No8: (No8) | 2.0276e-07 prot_P78417 [extracellular] + pmet_HMR_1122 [peroxisome] → 12-oxo-c-LTB3 [peroxisome] | several | - | GSTO1 | -
HMR_1122No9: (No9) | 2.0276e-07 prot_Q03013 [extracellular] + pmet_HMR_1122 [peroxisome] → 12-oxo-c-LTB3 [peroxisome] | several | - | GSTM4 | -
HMR_1122No10: (No10) | 2.0276e-07 prot_O15217 [extracellular] + pmet_HMR_1122 [peroxisome] → 12-oxo-c-LTB3 [peroxisome] | several | - | GSTA4 | -
HMR_1122No11: (No11) | 2.0276e-07 prot_Q9Y2Q3 [extracellular] + pmet_HMR_1122 [peroxisome] → 12-oxo-c-LTB3 [peroxisome] | several | - | GSTK1 | -
HMR_1122No12: (No12) | 2.0276e-07 prot_P28161 [extracellular] + pmet_HMR_1122 [peroxisome] → 12-oxo-c-LTB3 [peroxisome] | several | - | GSTM2 | -
HMR_1122No13: (No13) | 2.0276e-07 prot_P08263 [extracellular] + pmet_HMR_1122 [peroxisome] → 12-oxo-c-LTB3 [peroxisome] | several | - | GSTA1 | -
HMR_1122No14: (No14) | 2.0276e-07 prot_P09210 [extracellular] + pmet_HMR_1122 [peroxisome] → 12-oxo-c-LTB3 [peroxisome] | several | - | GSTA2 | -
HMR_1105No2: (No2) | 1.1431e-06 prot_P16152 [extracellular] + pmet_HMR_1105 [peroxisome] → 12-keto-LTB4 [peroxisome] + H+ [peroxisome] + NADPH [peroxisome] | several | - | CBR1 | -
arm_HMR_1106: (arm) | leukotriene B4 + NAD+ → pmet_HMR_1106 | peroxisome | - | DHRS4 or CBR1 | -
HMR_1106No1: (No1) | 1.1292e-06 prot_Q9BTZ2 [extracellular] + pmet_HMR_1106 [peroxisome] → 12-keto-LTB4 [peroxisome] + H+ [peroxisome] + NADH [peroxisome] | several | - | DHRS4 | -
HMR_1106No2: (No2) | 1.1292e-06 prot_P16152 [extracellular] + pmet_HMR_1106 [peroxisome] → 12-keto-LTB4 [peroxisome] + H+ [peroxisome] + NADH [peroxisome] | several | - | CBR1 | -
arm_HMR_1127: (arm) | H+ + leukotriene B4 + NADPH + O2 → pmet_HMR_1127 | mitochondria | - | CYP4F11 or CYP4F2 or CYP4F3 | -
HMR_1127No1: (No1) | 0.0006065 prot_Q9HBI6 [extracellular] + pmet_HMR_1127 [mitochondria] → 20-OH-LTB4 [mitochondria] + H2O [mitochondria] + NADP+ [mitochondria] | several | - | CYP4F11 | -
arm_HMR_1130: (arm) | 20-OH-LTB4 + NAD+ → pmet_HMR_1130 | mitochondria | - | ADHFE1 or ADH6 or ADH5 or ADH4 | -
HMR_1130No1: (No1) | 0.0064977 prot_Q8IWW8 [extracellular] + pmet_HMR_1130 [mitochondria] → 20-oxo-LTB4 [mitochondria] + H+ [mitochondria] + NADH [mitochondria] | several | - | ADHFE1 | -
arm_HMR_1130_REV: (reversible) (arm) | 20-oxo-LTB4 + H+ + NADH → pmet_HMR_1130_REV | mitochondria | - | ADHFE1 or ADH6 or ADH5 or ADH4 | -
HMR_1130_REVNo1: (reversible) (No1) | 0.0064977 prot_Q8IWW8 [extracellular] + pmet_HMR_1130_REV [mitochondria] → 20-OH-LTB4 [mitochondria] + NAD+ [mitochondria] | several | - | ADHFE1 | -
HMR_1130_REVNo2: (reversible) (No2) | 3.1281e-05 prot_P28332 [extracellular] + pmet_HMR_1130_REV [mitochondria] → 20-OH-LTB4 [mitochondria] + NAD+ [mitochondria] | several | - | ADH6 | -
HMR_1130_REVNo3: (reversible) (No3) | 5.4466e-07 prot_P11766 [extracellular] + pmet_HMR_1130_REV [mitochondria] → 20-OH-LTB4 [mitochondria] + NAD+ [mitochondria] | several | - | ADH5 | -
HMR_1130_REVNo4: (reversible) (No4) | 3.1281e-05 prot_P08319 [extracellular] + pmet_HMR_1130_REV [mitochondria] → 20-OH-LTB4 [mitochondria] + NAD+ [mitochondria] | several | - | ADH4 | -
arm_HMR_1133_REV: (reversible) (arm) | 20-oxo-LTB4 + H2O + NAD+ → pmet_HMR_1133_REV | mitochondria | - | ALDH3A2 or ALDH2 or ALDH1B1 or ALDH9A1 or ALDH7A1 | -
HMR_1133_REVNo1: (reversible) (No1) | 7.9365e-05 prot_P51648 [extracellular] + pmet_HMR_1133_REV [mitochondria] → 20-COOH-LTB4 [mitochondria] + H+ [mitochondria] + NADH [mitochondria] | several | - | ALDH3A2 | -
arm_HMR_1133: (arm) | 20-COOH-LTB4 + H+ + NADH → pmet_HMR_1133 | mitochondria | - | ALDH3A2 or ALDH2 or ALDH1B1 or ALDH9A1 or ALDH7A1 | -
HMR_1133No1: (No1) | 1.1574e-06 prot_P51648 [extracellular] + pmet_HMR_1133 [mitochondria] → 20-oxo-LTB4 [mitochondria] + H2O [mitochondria] + NAD+ [mitochondria] | several | - | ALDH3A2 | -
HMR_1133No2: (No2) | 1.1574e-06 prot_P05091 [extracellular] + pmet_HMR_1133 [mitochondria] → 20-oxo-LTB4 [mitochondria] + H2O [mitochondria] + NAD+ [mitochondria] | several | - | ALDH2 | -
HMR_1133No3: (No3) | 1.1574e-06 prot_P30837 [extracellular] + pmet_HMR_1133 [mitochondria] → 20-oxo-LTB4 [mitochondria] + H2O [mitochondria] + NAD+ [mitochondria] | several | - | ALDH1B1 | -
HMR_1133No4: (No4) | 1.1574e-06 prot_P49189 [extracellular] + pmet_HMR_1133 [mitochondria] → 20-oxo-LTB4 [mitochondria] + H2O [mitochondria] + NAD+ [mitochondria] | several | - | ALDH9A1 | -
HMR_1133No5: (No5) | 1.1574e-06 prot_P49419 [extracellular] + pmet_HMR_1133 [mitochondria] → 20-oxo-LTB4 [mitochondria] + H2O [mitochondria] + NAD+ [mitochondria] | several | - | ALDH7A1 | -
arm_HMR_1249: (arm) | 20-COOH-LTB4 + ATP + CoA → pmet_HMR_1249 | mitochondria | - | ACSL4 or ACSL3 or SLC27A2 or ACSL1 or ACSL6 or ACSL5 | -
HMR_1249No1: (No1) | 0.0095785 prot_O60488 [extracellular] + pmet_HMR_1249 [mitochondria] → 20-CoA-20-oxo-LTB4 [mitochondria] + AMP [mitochondria] + PPi [mitochondria] | several | - | ACSL4 | -
arm_HMR_1253: (arm) | 20-CoA-20-oxo-LTB4 + O2 → pmet_HMR_1253 | mitochondria | - | ACOX3 or ACOX1 | -
HMR_1253No1: (No1) | 12.8601 prot_O15254 [extracellular] + pmet_HMR_1253 [mitochondria] → (18E)-20-oxo-20-CoA-LTB4 [mitochondria] + H2O2 [mitochondria] | several | - | ACOX3 | -
arm_HMR_1255: (arm) | (18E)-20-oxo-20-CoA-LTB4 + H2O → pmet_HMR_1255 | mitochondria | - | HADHA or ECHS1 | -
HMR_1255No1: (No1) | 2.3837e-06 prot_P40939 [extracellular] + pmet_HMR_1255 [mitochondria] → 20-CoA-20-oxo-18r-hydroxy-LTB4 [mitochondria] | several | - | HADHA | -
arm_HMR_1257: (arm) | 20-CoA-20-oxo-18r-hydroxy-LTB4 + NAD+ → pmet_HMR_1257 | mitochondria | - | HSD17B10 or HADHA or HADH | -
HMR_1257No1: (No1) | 1.5288e-07 prot_Q99714 [extracellular] + pmet_HMR_1257 [mitochondria] → 18,20-dioxo-20-CoA-LTB4 [mitochondria] + H+ [mitochondria] + NADH [mitochondria] | several | - | HSD17B10 | -
arm_HMR_1259: (arm) | 18,20-dioxo-20-CoA-LTB4 + CoA → pmet_HMR_1259 | mitochondria | - | HADHA or HADHB or ACAA2 | -
HMR_1259No1: (No1) | 2.3837e-06 prot_P40939 [extracellular] + pmet_HMR_1259 [mitochondria] → 18-CoA-18-oxo-dinor-LTB4 [mitochondria] + acetyl-CoA [mitochondria] | several | - | HADHA | -
arm_HMR_1261: (arm) | 18-CoA-18-oxo-dinor-LTB4 + H2O → pmet_HMR_1261 | mitochondria | - | ACOT7 or ACOT2 or ACOT1 | -
HMR_1261No1: (No1) | 8.4175e-07 prot_O00154 [extracellular] + pmet_HMR_1261 [mitochondria] → CoA [mitochondria] + omega-carboxy-trinor-LTB4 [mitochondria] | several | - | ACOT7 | -
HMR_1261No2: (No2) | 8.4175e-07 prot_P49753 [extracellular] + pmet_HMR_1261 [mitochondria] → CoA [mitochondria] + omega-carboxy-trinor-LTB4 [mitochondria] | several | - | ACOT2 | -
HMR_1261No3: (No3) | 8.4175e-07 prot_Q86TX2 [extracellular] + pmet_HMR_1261 [mitochondria] → CoA [mitochondria] + omega-carboxy-trinor-LTB4 [mitochondria] | several | - | ACOT1 | -
HMR_1259No2: (No2) | 1.8769e-05 prot_P55084 [extracellular] + pmet_HMR_1259 [mitochondria] → 18-CoA-18-oxo-dinor-LTB4 [mitochondria] + acetyl-CoA [mitochondria] | several | - | HADHB | -
HMR_1259No3: (No3) | 1.8769e-05 prot_P42765 [extracellular] + pmet_HMR_1259 [mitochondria] → 18-CoA-18-oxo-dinor-LTB4 [mitochondria] + acetyl-CoA [mitochondria] | several | - | ACAA2 | -
HMR_1257No2: (No2) | 2.3837e-06 prot_P40939 [extracellular] + pmet_HMR_1257 [mitochondria] → 18,20-dioxo-20-CoA-LTB4 [mitochondria] + H+ [mitochondria] + NADH [mitochondria] | several | - | HADHA | -
HMR_1257No3: (No3) | 1.5288e-07 prot_Q16836 [extracellular] + pmet_HMR_1257 [mitochondria] → 18,20-dioxo-20-CoA-LTB4 [mitochondria] + H+ [mitochondria] + NADH [mitochondria] | several | - | HADH | -
HMR_1255No2: (No2) | 4.9017e-08 prot_P30084 [extracellular] + pmet_HMR_1255 [mitochondria] → 20-CoA-20-oxo-18r-hydroxy-LTB4 [mitochondria] | several | - | ECHS1 | -
HMR_1253No2: (No2) | 12.8601 prot_Q15067 [extracellular] + pmet_HMR_1253 [mitochondria] → (18E)-20-oxo-20-CoA-LTB4 [mitochondria] + H2O2 [mitochondria] | several | - | ACOX1 | -
arm_HMR_1249_REV: (reversible) (arm) | 20-CoA-20-oxo-LTB4 + AMP + PPi → pmet_HMR_1249_REV | mitochondria | - | ACSL4 or ACSL3 or SLC27A2 or ACSL1 or ACSL6 or ACSL5 | -
HMR_1249_REVNo1: (reversible) (No1) | 0.00023148 prot_O60488 [extracellular] + pmet_HMR_1249_REV [mitochondria] → 20-COOH-LTB4 [mitochondria] + ATP [mitochondria] + CoA [mitochondria] | several | - | ACSL4 | -
HMR_1249_REVNo2: (reversible) (No2) | 0.00023148 prot_O95573 [extracellular] + pmet_HMR_1249_REV [mitochondria] → 20-COOH-LTB4 [mitochondria] + ATP [mitochondria] + CoA [mitochondria] | several | - | ACSL3 | -
HMR_1249_REVNo3: (reversible) (No3) | 0.00023148 prot_O14975 [extracellular] + pmet_HMR_1249_REV [mitochondria] → 20-COOH-LTB4 [mitochondria] + ATP [mitochondria] + CoA [mitochondria] | several | - | SLC27A2 | -
HMR_1249_REVNo4: (reversible) (No4) | 0.00023148 prot_P33121 [extracellular] + pmet_HMR_1249_REV [mitochondria] → 20-COOH-LTB4 [mitochondria] + ATP [mitochondria] + CoA [mitochondria] | several | - | ACSL1 | -
HMR_1249_REVNo5: (reversible) (No5) | 0.00023148 prot_Q9UKU0 [extracellular] + pmet_HMR_1249_REV [mitochondria] → 20-COOH-LTB4 [mitochondria] + ATP [mitochondria] + CoA [mitochondria] | several | - | ACSL6 | -
HMR_1249_REVNo6: (reversible) (No6) | 0.00023148 prot_Q9ULC5 [extracellular] + pmet_HMR_1249_REV [mitochondria] → 20-COOH-LTB4 [mitochondria] + ATP [mitochondria] + CoA [mitochondria] | several | - | ACSL5 | -
HMR_1249No2: (No2) | 0.0095785 prot_O95573 [extracellular] + pmet_HMR_1249 [mitochondria] → 20-CoA-20-oxo-LTB4 [mitochondria] + AMP [mitochondria] + PPi [mitochondria] | several | - | ACSL3 | -
HMR_1249No3: (No3) | 0.0095785 prot_O14975 [extracellular] + pmet_HMR_1249 [mitochondria] → 20-CoA-20-oxo-LTB4 [mitochondria] + AMP [mitochondria] + PPi [mitochondria] | several | - | SLC27A2 | -
HMR_1249No4: (No4) | 0.0095785 prot_P33121 [extracellular] + pmet_HMR_1249 [mitochondria] → 20-CoA-20-oxo-LTB4 [mitochondria] + AMP [mitochondria] + PPi [mitochondria] | several | - | ACSL1 | -
HMR_1249No5: (No5) | 0.0095785 prot_Q9UKU0 [extracellular] + pmet_HMR_1249 [mitochondria] → 20-CoA-20-oxo-LTB4 [mitochondria] + AMP [mitochondria] + PPi [mitochondria] | several | - | ACSL6 | -
HMR_1249No6: (No6) | 0.0095785 prot_Q9ULC5 [extracellular] + pmet_HMR_1249 [mitochondria] → 20-CoA-20-oxo-LTB4 [mitochondria] + AMP [mitochondria] + PPi [mitochondria] | several | - | ACSL5 | -
HMR_1133_REVNo2: (reversible) (No2) | 7.9365e-05 prot_P05091 [extracellular] + pmet_HMR_1133_REV [mitochondria] → 20-COOH-LTB4 [mitochondria] + H+ [mitochondria] + NADH [mitochondria] | several | - | ALDH2 | -
HMR_1133_REVNo3: (reversible) (No3) | 7.9365e-05 prot_P30837 [extracellular] + pmet_HMR_1133_REV [mitochondria] → 20-COOH-LTB4 [mitochondria] + H+ [mitochondria] + NADH [mitochondria] | several | - | ALDH1B1 | -
HMR_1133_REVNo4: (reversible) (No4) | 7.9365e-05 prot_P49189 [extracellular] + pmet_HMR_1133_REV [mitochondria] → 20-COOH-LTB4 [mitochondria] + H+ [mitochondria] + NADH [mitochondria] | several | - | ALDH9A1 | -
HMR_1133_REVNo5: (reversible) (No5) | 7.9365e-05 prot_P49419 [extracellular] + pmet_HMR_1133_REV [mitochondria] → 20-COOH-LTB4 [mitochondria] + H+ [mitochondria] + NADH [mitochondria] | several | - | ALDH7A1 | -
HMR_1130No2: (No2) | 0.00038742 prot_P28332 [extracellular] + pmet_HMR_1130 [mitochondria] → 20-oxo-LTB4 [mitochondria] + H+ [mitochondria] + NADH [mitochondria] | several | - | ADH6 | -
HMR_1130No3: (No3) | 1.5288e-07 prot_P11766 [extracellular] + pmet_HMR_1130 [mitochondria] → 20-oxo-LTB4 [mitochondria] + H+ [mitochondria] + NADH [mitochondria] | several | - | ADH5 | -
HMR_1130No4: (No4) | 0.00038742 prot_P08319 [extracellular] + pmet_HMR_1130 [mitochondria] → 20-oxo-LTB4 [mitochondria] + H+ [mitochondria] + NADH [mitochondria] | several | - | ADH4 | -
HMR_1127No2: (No2) | 0.0006065 prot_P78329 [extracellular] + pmet_HMR_1127 [mitochondria] → 20-OH-LTB4 [mitochondria] + H2O [mitochondria] + NADP+ [mitochondria] | several | - | CYP4F2 | -
HMR_1127No3: (No3) | 9.1075e-06 prot_Q08477 [extracellular] + pmet_HMR_1127 [mitochondria] → 20-OH-LTB4 [mitochondria] + H2O [mitochondria] + NADP+ [mitochondria] | several | - | CYP4F3 | -
arm_HMR_1128: (arm) | H+ + leukotriene B4 + NADPH + O2 → pmet_HMR_1128 | endoplasmic reticulum | - | CYP4F11 or CYP4F2 or CYP4F3 | -
HMR_1128No1: (No1) | 0.0006065 prot_Q9HBI6 [extracellular] + pmet_HMR_1128 [endoplasmic reticulum] → 20-OH-LTB4 [endoplasmic reticulum] + H2O [endoplasmic reticulum] + NADP+ [endoplasmic reticulum] | several | - | CYP4F11 | -
arm_HMR_1131: (arm) | 20-OH-LTB4 + NAD+ → pmet_HMR_1131 | endoplasmic reticulum | - | ADHFE1 or ADH6 or ADH5 or ADH4 | -
HMR_1131No1: (No1) | 0.0064977 prot_Q8IWW8 [extracellular] + pmet_HMR_1131 [endoplasmic reticulum] → 20-oxo-LTB4 [endoplasmic reticulum] + H+ [endoplasmic reticulum] + NADH [endoplasmic reticulum] | several | - | ADHFE1 | -
arm_HMR_1131_REV: (reversible) (arm) | 20-oxo-LTB4 + H+ + NADH → pmet_HMR_1131_REV | endoplasmic reticulum | - | ADHFE1 or ADH6 or ADH5 or ADH4 | -
HMR_1131_REVNo1: (reversible) (No1) | 0.0064977 prot_Q8IWW8 [extracellular] + pmet_HMR_1131_REV [endoplasmic reticulum] → 20-OH-LTB4 [endoplasmic reticulum] + NAD+ [endoplasmic reticulum] | several | - | ADHFE1 | -
arm_HMR_1138: (arm) | 20-OH-LTB4 + H+ + NADPH + O2 → pmet_HMR_1138 | endoplasmic reticulum | - | CYP4F11 or CYP4F2 or CYP4F3 | -
HMR_1138No1: (No1) | 0.0006065 prot_Q9HBI6 [extracellular] + pmet_HMR_1138 [endoplasmic reticulum] → 20-dihydroxy-LTB4 [endoplasmic reticulum] + H2O [endoplasmic reticulum] + NADP+ [endoplasmic reticulum] | several | - | CYP4F11 | -
arm_HMR_1140: (arm) | 20-dihydroxy-LTB4 + H+ + NADPH + O2 → pmet_HMR_1140 | endoplasmic reticulum | - | CYP4F11 or CYP4F2 or CYP4F3 | -
HMR_1140No1: (No1) | 0.0006065 prot_Q9HBI6 [extracellular] + pmet_HMR_1140 [endoplasmic reticulum] → 20-trihydroxy-LTB4 [endoplasmic reticulum] + H2O [endoplasmic reticulum] + NADP+ [endoplasmic reticulum] | several | - | CYP4F11 | -
HMR_1140No2: (No2) | 0.0006065 prot_P78329 [extracellular] + pmet_HMR_1140 [endoplasmic reticulum] → 20-trihydroxy-LTB4 [endoplasmic reticulum] + H2O [endoplasmic reticulum] + NADP+ [endoplasmic reticulum] | several | - | CYP4F2 | -
HMR_1140No3: (No3) | 9.1075e-06 prot_Q08477 [extracellular] + pmet_HMR_1140 [endoplasmic reticulum] → 20-trihydroxy-LTB4 [endoplasmic reticulum] + H2O [endoplasmic reticulum] + NADP+ [endoplasmic reticulum] | several | - | CYP4F3 | -
HMR_1138No2: (No2) | 0.0006065 prot_P78329 [extracellular] + pmet_HMR_1138 [endoplasmic reticulum] → 20-dihydroxy-LTB4 [endoplasmic reticulum] + H2O [endoplasmic reticulum] + NADP+ [endoplasmic reticulum] | several | - | CYP4F2 | -
HMR_1138No3: (No3) | 9.1075e-06 prot_Q08477 [extracellular] + pmet_HMR_1138 [endoplasmic reticulum] → 20-dihydroxy-LTB4 [endoplasmic reticulum] + H2O [endoplasmic reticulum] + NADP+ [endoplasmic reticulum] | several | - | CYP4F3 | -
HMR_1131_REVNo2: (reversible) (No2) | 3.1281e-05 prot_P28332 [extracellular] + pmet_HMR_1131_REV [endoplasmic reticulum] → 20-OH-LTB4 [endoplasmic reticulum] + NAD+ [endoplasmic reticulum] | several | - | ADH6 | -
HMR_1131_REVNo3: (reversible) (No3) | 5.4466e-07 prot_P11766 [extracellular] + pmet_HMR_1131_REV [endoplasmic reticulum] → 20-OH-LTB4 [endoplasmic reticulum] + NAD+ [endoplasmic reticulum] | several | - | ADH5 | -
HMR_1131_REVNo4: (reversible) (No4) | 3.1281e-05 prot_P08319 [extracellular] + pmet_HMR_1131_REV [endoplasmic reticulum] → 20-OH-LTB4 [endoplasmic reticulum] + NAD+ [endoplasmic reticulum] | several | - | ADH4 | -
arm_HMR_1134_REV: (reversible) (arm) | 20-oxo-LTB4 + H2O + NAD+ → pmet_HMR_1134_REV | endoplasmic reticulum | - | ALDH3A2 or ALDH2 or ALDH1B1 or ALDH9A1 or ALDH7A1 | -
HMR_1134_REVNo1: (reversible) (No1) | 7.9365e-05 prot_P51648 [extracellular] + pmet_HMR_1134_REV [endoplasmic reticulum] → 20-COOH-LTB4 [endoplasmic reticulum] + H+ [endoplasmic reticulum] + NADH [endoplasmic reticulum] | several | - | ALDH3A2 | -
arm_HMR_1134: (arm) | 20-COOH-LTB4 + H+ + NADH → pmet_HMR_1134 | endoplasmic reticulum | - | ALDH3A2 or ALDH2 or ALDH1B1 or ALDH9A1 or ALDH7A1 | -
HMR_1134No1: (No1) | 1.1574e-06 prot_P51648 [extracellular] + pmet_HMR_1134 [endoplasmic reticulum] → 20-oxo-LTB4 [endoplasmic reticulum] + H2O [endoplasmic reticulum] + NAD+ [endoplasmic reticulum] | several | - | ALDH3A2 | -
HMR_1134No2: (No2) | 1.1574e-06 prot_P05091 [extracellular] + pmet_HMR_1134 [endoplasmic reticulum] → 20-oxo-LTB4 [endoplasmic reticulum] + H2O [endoplasmic reticulum] + NAD+ [endoplasmic reticulum] | several | - | ALDH2 | -
HMR_1134No3: (No3) | 1.1574e-06 prot_P30837 [extracellular] + pmet_HMR_1134 [endoplasmic reticulum] → 20-oxo-LTB4 [endoplasmic reticulum] + H2O [endoplasmic reticulum] + NAD+ [endoplasmic reticulum] | several | - | ALDH1B1 | -
HMR_1134No4: (No4) | 1.1574e-06 prot_P49189 [extracellular] + pmet_HMR_1134 [endoplasmic reticulum] → 20-oxo-LTB4 [endoplasmic reticulum] + H2O [endoplasmic reticulum] + NAD+ [endoplasmic reticulum] | several | - | ALDH9A1 | -
HMR_1134No5: (No5) | 1.1574e-06 prot_P49419 [extracellular] + pmet_HMR_1134 [endoplasmic reticulum] → 20-oxo-LTB4 [endoplasmic reticulum] + H2O [endoplasmic reticulum] + NAD+ [endoplasmic reticulum] | several | - | ALDH7A1 | -
arm_HMR_1250: (arm) | 20-COOH-LTB4 + ATP + CoA → pmet_HMR_1250 | endoplasmic reticulum | - | ACSL4 or ACSL3 or SLC27A2 or ACSL1 or ACSL6 or ACSL5 | -
HMR_1250No1: (No1) | 0.0095785 prot_O60488 [extracellular] + pmet_HMR_1250 [endoplasmic reticulum] → 20-CoA-20-oxo-LTB4 [endoplasmic reticulum] + AMP [endoplasmic reticulum] + PPi [endoplasmic reticulum] | several | - | ACSL4 | -
arm_HMR_1250_REV: (reversible) (arm) | 20-CoA-20-oxo-LTB4 + AMP + PPi → pmet_HMR_1250_REV | endoplasmic reticulum | - | ACSL4 or ACSL3 or SLC27A2 or ACSL1 or ACSL6 or ACSL5 | -
HMR_1250_REVNo1: (reversible) (No1) | 0.00023148 prot_O60488 [extracellular] + pmet_HMR_1250_REV [endoplasmic reticulum] → 20-COOH-LTB4 [endoplasmic reticulum] + ATP [endoplasmic reticulum] + CoA [endoplasmic reticulum] | several | - | ACSL4 | -
HMR_1250_REVNo2: (reversible) (No2) | 0.00023148 prot_O95573 [extracellular] + pmet_HMR_1250_REV [endoplasmic reticulum] → 20-COOH-LTB4 [endoplasmic reticulum] + ATP [endoplasmic reticulum] + CoA [endoplasmic reticulum] | several | - | ACSL3 | -
HMR_1250_REVNo3: (reversible) (No3) | 0.00023148 prot_O14975 [extracellular] + pmet_HMR_1250_REV [endoplasmic reticulum] → 20-COOH-LTB4 [endoplasmic reticulum] + ATP [endoplasmic reticulum] + CoA [endoplasmic reticulum] | several | - | SLC27A2 | -
HMR_1250_REVNo4: (reversible) (No4) | 0.00023148 prot_P33121 [extracellular] + pmet_HMR_1250_REV [endoplasmic reticulum] → 20-COOH-LTB4 [endoplasmic reticulum] + ATP [endoplasmic reticulum] + CoA [endoplasmic reticulum] | several | - | ACSL1 | -
HMR_1250_REVNo5: (reversible) (No5) | 0.00023148 prot_Q9UKU0 [extracellular] + pmet_HMR_1250_REV [endoplasmic reticulum] → 20-COOH-LTB4 [endoplasmic reticulum] + ATP [endoplasmic reticulum] + CoA [endoplasmic reticulum] | several | - | ACSL6 | -
HMR_1250_REVNo6: (reversible) (No6) | 0.00023148 prot_Q9ULC5 [extracellular] + pmet_HMR_1250_REV [endoplasmic reticulum] → 20-COOH-LTB4 [endoplasmic reticulum] + ATP [endoplasmic reticulum] + CoA [endoplasmic reticulum] | several | - | ACSL5 | -
HMR_1250No2: (No2) | 0.0095785 prot_O95573 [extracellular] + pmet_HMR_1250 [endoplasmic reticulum] → 20-CoA-20-oxo-LTB4 [endoplasmic reticulum] + AMP [endoplasmic reticulum] + PPi [endoplasmic reticulum] | several | - | ACSL3 | -
HMR_1250No3: (No3) | 0.0095785 prot_O14975 [extracellular] + pmet_HMR_1250 [endoplasmic reticulum] → 20-CoA-20-oxo-LTB4 [endoplasmic reticulum] + AMP [endoplasmic reticulum] + PPi [endoplasmic reticulum] | several | - | SLC27A2 | -
HMR_1250No4: (No4) | 0.0095785 prot_P33121 [extracellular] + pmet_HMR_1250 [endoplasmic reticulum] → 20-CoA-20-oxo-LTB4 [endoplasmic reticulum] + AMP [endoplasmic reticulum] + PPi [endoplasmic reticulum] | several | - | ACSL1 | -
HMR_1250No5: (No5) | 0.0095785 prot_Q9UKU0 [extracellular] + pmet_HMR_1250 [endoplasmic reticulum] → 20-CoA-20-oxo-LTB4 [endoplasmic reticulum] + AMP [endoplasmic reticulum] + PPi [endoplasmic reticulum] | several | - | ACSL6 | -
HMR_1250No6: (No6) | 0.0095785 prot_Q9ULC5 [extracellular] + pmet_HMR_1250 [endoplasmic reticulum] → 20-CoA-20-oxo-LTB4 [endoplasmic reticulum] + AMP [endoplasmic reticulum] + PPi [endoplasmic reticulum] | several | - | ACSL5 | -
HMR_1134_REVNo2: (reversible) (No2) | 7.9365e-05 prot_P05091 [extracellular] + pmet_HMR_1134_REV [endoplasmic reticulum] → 20-COOH-LTB4 [endoplasmic reticulum] + H+ [endoplasmic reticulum] + NADH [endoplasmic reticulum] | several | - | ALDH2 | -
HMR_1134_REVNo3: (reversible) (No3) | 7.9365e-05 prot_P30837 [extracellular] + pmet_HMR_1134_REV [endoplasmic reticulum] → 20-COOH-LTB4 [endoplasmic reticulum] + H+ [endoplasmic reticulum] + NADH [endoplasmic reticulum] | several | - | ALDH1B1 | -
HMR_1134_REVNo4: (reversible) (No4) | 7.9365e-05 prot_P49189 [extracellular] + pmet_HMR_1134_REV [endoplasmic reticulum] → 20-COOH-LTB4 [endoplasmic reticulum] + H+ [endoplasmic reticulum] + NADH [endoplasmic reticulum] | several | - | ALDH9A1 | -
HMR_1134_REVNo5: (reversible) (No5) | 7.9365e-05 prot_P49419 [extracellular] + pmet_HMR_1134_REV [endoplasmic reticulum] → 20-COOH-LTB4 [endoplasmic reticulum] + H+ [endoplasmic reticulum] + NADH [endoplasmic reticulum] | several | - | ALDH7A1 | -
HMR_1131No2: (No2) | 0.00038742 prot_P28332 [extracellular] + pmet_HMR_1131 [endoplasmic reticulum] → 20-oxo-LTB4 [endoplasmic reticulum] + H+ [endoplasmic reticulum] + NADH [endoplasmic reticulum] | several | - | ADH6 | -
HMR_1131No3: (No3) | 1.5288e-07 prot_P11766 [extracellular] + pmet_HMR_1131 [endoplasmic reticulum] → 20-oxo-LTB4 [endoplasmic reticulum] + H+ [endoplasmic reticulum] + NADH [endoplasmic reticulum] | several | - | ADH5 | -
HMR_1131No4: (No4) | 0.00038742 prot_P08319 [extracellular] + pmet_HMR_1131 [endoplasmic reticulum] → 20-oxo-LTB4 [endoplasmic reticulum] + H+ [endoplasmic reticulum] + NADH [endoplasmic reticulum] | several | - | ADH4 | -
HMR_1128No2: (No2) | 0.0006065 prot_P78329 [extracellular] + pmet_HMR_1128 [endoplasmic reticulum] → 20-OH-LTB4 [endoplasmic reticulum] + H2O [endoplasmic reticulum] + NADP+ [endoplasmic reticulum] | several | - | CYP4F2 | -
HMR_1128No3: (No3) | 9.1075e-06 prot_Q08477 [extracellular] + pmet_HMR_1128 [endoplasmic reticulum] → 20-OH-LTB4 [endoplasmic reticulum] + H2O [endoplasmic reticulum] + NADP+ [endoplasmic reticulum] | several | - | CYP4F3 | -
arm_HMR_1245: (arm) | 20-COOH-10,11-dihydro-LTB4 + NADP+ → pmet_HMR_1245 | mitochondria | - | DHRS4 or CBR1 | -
HMR_1245No1: (No1) | 1.1431e-06 prot_Q9BTZ2 [extracellular] + pmet_HMR_1245 [mitochondria] → 20-COOH-LTB4 [mitochondria] + H+ [mitochondria] + NADPH [mitochondria] | several | - | DHRS4 | -
HMR_1245No2: (No2) | 1.1431e-06 prot_P16152 [extracellular] + pmet_HMR_1245 [mitochondria] → 20-COOH-LTB4 [mitochondria] + H+ [mitochondria] + NADPH [mitochondria] | several | - | CBR1 | -
arm_HMR_1246: (arm) | 20-COOH-10,11-dihydro-LTB4 + NADP+ → pmet_HMR_1246 | peroxisome | - | DHRS4 or CBR1 | -
HMR_1246No1: (No1) | 1.1431e-06 prot_Q9BTZ2 [extracellular] + pmet_HMR_1246 [peroxisome] → 20-COOH-LTB4 [peroxisome] + H+ [peroxisome] + NADPH [peroxisome] | several | - | DHRS4 | -
arm_HMR_1251: (arm) | 20-COOH-LTB4 + ATP + CoA → pmet_HMR_1251 | peroxisome | - | ACSL4 or ACSL3 or SLC27A2 or ACSL1 or ACSL6 or ACSL5 | -
HMR_1251No1: (No1) | 0.0095785 prot_O60488 [extracellular] + pmet_HMR_1251 [peroxisome] → 20-CoA-20-oxo-LTB4 [peroxisome] + AMP [peroxisome] + PPi [peroxisome] | several | - | ACSL4 | -
arm_HMR_1254: (arm) | 20-CoA-20-oxo-LTB4 + O2 → pmet_HMR_1254 | peroxisome | - | ACOX3 or ACOX1 | -
HMR_1254No1: (No1) | 12.8601 prot_O15254 [extracellular] + pmet_HMR_1254 [peroxisome] → (18E)-20-oxo-20-CoA-LTB4 [peroxisome] + H2O2 [peroxisome] | several | - | ACOX3 | -
HMR_1256No1: (No1) | (18E)-20-oxo-20-CoA-LTB4 [peroxisome] + H2O [peroxisome] + 1.5288e-07 prot_Q08426 [extracellular] → 20-CoA-20-oxo-18r-hydroxy-LTB4 [peroxisome] | several | - | EHHADH | -
arm_HMR_1258: (arm) | 20-CoA-20-oxo-18r-hydroxy-LTB4 + NAD+ → pmet_HMR_1258 | peroxisome | - | EHHADH or HSD17B4 | -
HMR_1258No1: (No1) | 1.5288e-07 prot_Q08426 [extracellular] + pmet_HMR_1258 [peroxisome] → 18,20-dioxo-20-CoA-LTB4 [peroxisome] + H+ [peroxisome] + NADH [peroxisome] | several | - | EHHADH | -
arm_HMR_1260: (arm) | 18,20-dioxo-20-CoA-LTB4 + CoA → pmet_HMR_1260 | peroxisome | - | ACAA1 or MYO5B | -
HMR_1260No1: (No1) | 1.8769e-05 prot_P09110 [extracellular] + pmet_HMR_1260 [peroxisome] → 18-CoA-18-oxo-dinor-LTB4 [peroxisome] + acetyl-CoA [peroxisome] | several | - | ACAA1 | -
arm_HMR_1262: (arm) | 18-CoA-18-oxo-dinor-LTB4 + H2O → pmet_HMR_1262 | peroxisome | - | ACOT7 or ACOT2 or ACOT1 | -
HMR_1262No1: (No1) | 8.4175e-07 prot_O00154 [extracellular] + pmet_HMR_1262 [peroxisome] → CoA [peroxisome] + omega-carboxy-trinor-LTB4 [peroxisome] | several | - | ACOT7 | -
HMR_1262No2: (No2) | 8.4175e-07 prot_P49753 [extracellular] + pmet_HMR_1262 [peroxisome] → CoA [peroxisome] + omega-carboxy-trinor-LTB4 [peroxisome] | several | - | ACOT2 | -
HMR_1262No3: (No3) | 8.4175e-07 prot_Q86TX2 [extracellular] + pmet_HMR_1262 [peroxisome] → CoA [peroxisome] + omega-carboxy-trinor-LTB4 [peroxisome] | several | - | ACOT1 | -
HMR_1260No2: (No2) | 1.8769e-05 prot_Q9ULV0 [extracellular] + pmet_HMR_1260 [peroxisome] → 18-CoA-18-oxo-dinor-LTB4 [peroxisome] + acetyl-CoA [peroxisome] | several | - | MYO5B | -
HMR_1258No2: (No2) | 1.4172e-06 prot_P51659 [extracellular] + pmet_HMR_1258 [peroxisome] → 18,20-dioxo-20-CoA-LTB4 [peroxisome] + H+ [peroxisome] + NADH [peroxisome] | several | - | HSD17B4 | -
HMR_1254No2: (No2) | 12.8601 prot_Q15067 [extracellular] + pmet_HMR_1254 [peroxisome] → (18E)-20-oxo-20-CoA-LTB4 [peroxisome] + H2O2 [peroxisome] | several | - | ACOX1 | -
arm_HMR_1251_REV: (reversible) (arm) | 20-CoA-20-oxo-LTB4 + AMP + PPi → pmet_HMR_1251_REV | peroxisome | - | ACSL4 or ACSL3 or SLC27A2 or ACSL1 or ACSL6 or ACSL5 | -
HMR_1251_REVNo1: (reversible) (No1) | 0.00023148 prot_O60488 [extracellular] + pmet_HMR_1251_REV [peroxisome] → 20-COOH-LTB4 [peroxisome] + ATP [peroxisome] + CoA [peroxisome] | several | - | ACSL4 | -
HMR_1251_REVNo2: (reversible) (No2) | 0.00023148 prot_O95573 [extracellular] + pmet_HMR_1251_REV [peroxisome] → 20-COOH-LTB4 [peroxisome] + ATP [peroxisome] + CoA [peroxisome] | several | - | ACSL3 | -
HMR_1251_REVNo3: (reversible) (No3) | 0.00023148 prot_O14975 [extracellular] + pmet_HMR_1251_REV [peroxisome] → 20-COOH-LTB4 [peroxisome] + ATP [peroxisome] + CoA [peroxisome] | several | - | SLC27A2 | -
HMR_1251_REVNo4: (reversible) (No4) | 0.00023148 prot_P33121 [extracellular] + pmet_HMR_1251_REV [peroxisome] → 20-COOH-LTB4 [peroxisome] + ATP [peroxisome] + CoA [peroxisome] | several | - | ACSL1 | -
HMR_1251_REVNo5: (reversible) (No5) | 0.00023148 prot_Q9UKU0 [extracellular] + pmet_HMR_1251_REV [peroxisome] → 20-COOH-LTB4 [peroxisome] + ATP [peroxisome] + CoA [peroxisome] | several | - | ACSL6 | -
HMR_1251_REVNo6: (reversible) (No6) | 0.00023148 prot_Q9ULC5 [extracellular] + pmet_HMR_1251_REV [peroxisome] → 20-COOH-LTB4 [peroxisome] + ATP [peroxisome] + CoA [peroxisome] | several | - | ACSL5 | -
HMR_1251No2: (No2) | 0.0095785 prot_O95573 [extracellular] + pmet_HMR_1251 [peroxisome] → 20-CoA-20-oxo-LTB4 [peroxisome] + AMP [peroxisome] + PPi [peroxisome] | several | - | ACSL3 | -